Organism: Streptomyces chartreusis. Proteins placed by automatic annotation (unreviewed entries).

Member: thymidylate synthase (FAD) (EC 2.1.1.148). Genes: thyX (HUT05_13385, A0A7H8T440)
  dUMP + (6R)-5,10-methylene-5,6,7,8-tetrahydrofolate + NADPH + H(+) = dTMP + (6S)-5,6,7,8-tetrahydrofolate + NADP(+) [RHEA:29043]

Pathway: dTTP biosynthesis (pyrimidine metabolism) in Streptomyces chartreusis.
